NADH dehydrogenase in Sulfidibacter corallicola M133

Genome GCF_017498545.1 (Acidobacteriota); 3 of 15 orthologous groups present.

- NuoL, Membrane H+-translocase/NADH:ubiquinone oxidoreductase subunit 5 (chain L)/Multisubunit Na+/H+ antiporter, MnhA subunit (COG1009; EC 7.1.1.2): J3U87_RS28555 (WP_237379198.1, 492 aa), J3U87_RS30460 (WP_237379570.1, 771 aa)
  a ubiquinone + NADH + 5 H(+)(in) = a ubiquinol + NAD(+) + 4 H(+)(out)
- NuoF, NADH:ubiquinone oxidoreductase, NADH-binding 51 kD subunit (chain F) (COG1894; EC 7.1.1.2): J3U87_RS08815 (WP_237382673.1, 493 aa)
  a ubiquinone + NADH + 5 H(+)(in) = a ubiquinol + NAD(+) + 4 H(+)(out)
- NuoE, NADH:ubiquinone oxidoreductase 24 kD subunit (chain E) (COG1905; EC 7.1.1.2): J3U87_RS08810 (WP_237382672.1, 149 aa), J3U87_RS12105 (WP_237383297.1, 82 aa)
  a ubiquinone + NADH + 5 H(+)(in) = a ubiquinol + NAD(+) + 4 H(+)(out)
Not found in this genome: NuoB (COG0377), NuoD (COG0649), NuoK (COG0713), NuoA (COG0838), NuoJ (COG0839), NuoC (COG0852), NuoH (COG1005), NuoN (COG1007), NuoM (COG1008), NuoG (COG1034), NuoI (COG1143), NDUFA12 (COG3761)
